L-threonine biosynthesis in Vibrio rumoiensis 1S-45

Class: Amino-acid biosynthesis. Proteins placed by automatic annotation (unreviewed entries).

Sub-pathway: L-threonine from L-aspartate
Step 1 of 5: aspartate kinase (EC 2.7.2.4). Genes: A1QC_05495 (A0A1E5E5T8)
  L-aspartate + ATP = 4-phospho-L-aspartate + ADP [RHEA:23776]
Step 1 of 5: aspartate kinase (EC 2.7.2.4); homoserine dehydrogenase (EC 1.1.1.3). Genes: A1QC_13840 (A0A1E5DYH3), A1QC_03410 (A0A1E5E6B9)
  L-aspartate + ATP = 4-phospho-L-aspartate + ADP [RHEA:23776]
  L-homoserine + NAD(+) = L-aspartate 4-semialdehyde + NADH + H(+) [RHEA:15757]
  L-homoserine + NADP(+) = L-aspartate 4-semialdehyde + NADPH + H(+) [RHEA:15761]
Step 2 of 5: aspartate-semialdehyde dehydrogenase (EC 1.2.1.11). Genes: asd (A1QC_13510, A0A1E5DYP1), asd (A1QC_11355, A0A1E5E0N2)
  L-aspartate 4-semialdehyde + phosphate + NADP(+) = 4-phospho-L-aspartate + NADPH + H(+) [RHEA:24284]
Step 4 of 5: homoserine kinase (EC 2.7.1.39). Genes: thrB (A1QC_13835, A0A1E5DYC1)
  L-homoserine + ATP = O-phospho-L-homoserine + ADP + H(+) [RHEA:13985]
Step 5 of 5: threonine synthase (EC 4.2.3.1). Genes: A1QC_13830 (A0A1E5DYI7)
  O-phospho-L-homoserine + H2O = L-threonine + phosphate [RHEA:10840]
